# Cell wall organisation > hemicellulose > xyloglucan > biosynthesis > 1,2-alpha-fucosyltransferase (FUT)

Organism: Asparagus officinalis
Source: MapMan bin assignment (PLAZA 5.0)

Genes assigned to this bin (1):
- evm.TU.AsparagusV1_08.2353.V1.1

Identifier: 21.2.1.1.4
Parent bin: Cell wall organisation > hemicellulose > xyloglucan > biosynthesis
